A KEGG organism pathway
Organism: Fragaria vesca (woodland strawberry) (Eukaryotes > Plants > Eudicots > Rose family)
Projected from a reference pathway through KEGG orthologs, so not all of it need apply to this organism.

Reaction sequence 1:
1) Uracil <=> 5,6-Dihydrouracil. 5,6-Dihydrouracil + NADP+ <=> Uracil + NADPH + H+ (R00978, EC 1.3.1.2). Catalysed by dihydropyrimidine dehydrogenase (NADP+): 101301107.
2) 5,6-Dihydrouracil <=> 3-Ureidopropionate. 5,6-Dihydrouracil + H2O <=> 3-Ureidopropionate (R02269, EC 3.5.2.2). Catalysed by dihydropyrimidinase: 101303008.
3) 3-Ureidopropionate => beta-Alanine. 3-Ureidopropionate + H2O <=> beta-Alanine + CO2 + Ammonia (R00905, EC 3.5.1.6). Catalysed by beta-ureidopropionase: 101308038.
4) New starting compound: Thymine <=> (R)-5,6-Dihydrothymine. (R)-5,6-Dihydrothymine + NADP+ <=> Thymine + NADPH + H+ (R01415, EC 1.3.1.2). Catalysed by dihydropyrimidine dehydrogenase (NADP+): 101301107.
5) (R)-5,6-Dihydrothymine <=> (R)-3-Ureidoisobutyrate. (R)-5,6-Dihydrothymine + H2O <=> (R)-3-Ureidoisobutyrate (R03055, EC 3.5.2.2). Catalysed by dihydropyrimidinase: 101303008.
6) (R)-3-Ureidoisobutyrate => (R)-3-Amino-2-methylpropanoate. (R)-3-Ureidoisobutyrate + H2O <=> (R)-3-Amino-2-methylpropanoate + CO2 + Ammonia (R04666, EC 3.5.1.6). Catalysed by beta-ureidopropionase: 101308038.

Reaction sequence 2:
1) UDP => dUDP. dUDP + Thioredoxin disulfide + H2O <=> Thioredoxin + UDP (R02018, EC 1.17.4.1). Catalysed by ribonucleoside-diphosphate reductase subunit M1: 101311513; ribonucleoside-diphosphate reductase subunit M2: 101294550, 101313532.
2) dUDP <=> dUTP. ATP + dUDP <=> ADP + dUTP (R02331, EC 2.7.4.6). Catalysed by nucleoside-diphosphate kinase: 105349266, 101312573, 101301838.
3) dUTP => dUMP. dUTP + H2O <=> dUMP + Diphosphate (R02100, EC 3.6.1.23). Catalysed by dUTP diphosphatase: 101301645.
4) dUMP => dTMP. dUMP + 5,10-Methylenetetrahydrofolate <=> Dihydrofolate + dTMP (R02101, EC 2.1.1.45). Catalysed by dihydrofolate reductase / thymidylate synthase: 101310472.
5) dTMP => dTDP. ATP + dTMP <=> ADP + dTDP (R02094, EC 2.7.4.9). Catalysed by dTMP kinase: 101298916.
6) dTDP <=> dTTP. ATP + dTDP <=> ADP + dTTP (R02093, EC 2.7.4.6). Catalysed by nucleoside-diphosphate kinase: 105349266, 101312573, 101301838.

Reaction sequence 3:
1) UMP <=> UDP. ATP + UMP <=> ADP + UDP (R00158, EC 2.7.4.14, 2.7.4.22). Catalysed by uridylate kinase: 101314514; UMP-CMP kinase: 101302371.
2) UDP <=> UTP. ATP + UDP <=> ADP + UTP (R00156, EC 2.7.4.6). Catalysed by nucleoside-diphosphate kinase: 105349266, 101312573, 101301838.
3) UTP => CTP. ATP + UTP + Ammonia <=> ADP + Orthophosphate + CTP (R00571, EC 6.3.4.2). Catalysed by CTP synthase: 101298776, 101300223, 101305562. Alternatively: ATP + UTP + L-Glutamine + H2O <=> ADP + Orthophosphate + CTP + L-Glutamate (R00573, EC 6.3.4.2). Catalysed by CTP synthase: 101298776, 101300223, 101305562.
4) CTP <=> CDP. ATP + CDP <=> ADP + CTP (R00570, EC 2.7.4.6). Catalysed by nucleoside-diphosphate kinase: 105349266, 101312573, 101301838.

Reaction sequence 4:
1) ADP => dADP. dADP + Thioredoxin disulfide + H2O <=> Thioredoxin + ADP (R02017, EC 1.17.4.1). Catalysed by ribonucleoside-diphosphate reductase subunit M1: 101311513; ribonucleoside-diphosphate reductase subunit M2: 101294550, 101313532.
2) dADP => dATP. ATP + dADP <=> ADP + dATP (R01137, EC 2.7.4.6). Catalysed by nucleoside-diphosphate kinase: 105349266, 101312573, 101301838.
3) New starting compound: GDP => dGDP. dGDP + Thioredoxin disulfide + H2O <=> GDP + Thioredoxin (R02019, EC 1.17.4.1). Catalysed by ribonucleoside-diphosphate reductase subunit M1: 101311513; ribonucleoside-diphosphate reductase subunit M2: 101294550, 101313532.
4) dGDP => dGTP. ATP + dGDP <=> ADP + dGTP (R01857, EC 2.7.4.6). Catalysed by nucleoside-diphosphate kinase: 105349266, 101312573, 101301838.
5) New starting compound: CDP => dCDP. dCDP + Thioredoxin disulfide + H2O <=> Thioredoxin + CDP (R02024, EC 1.17.4.1). Catalysed by ribonucleoside-diphosphate reductase subunit M1: 101311513; ribonucleoside-diphosphate reductase subunit M2: 101294550, 101313532.
6) dCDP <=> dCTP. ATP + dCDP <=> ADP + dCTP (R02326, EC 2.7.4.6). Catalysed by nucleoside-diphosphate kinase: 105349266, 101312573, 101301838.
7) New starting compound: UDP => dUDP. Reaction R02018 (101311513, 101294550, 101313532), as in step 1 of reaction sequence 2.
8) dUDP <=> dUTP. Reaction R02331 (105349266, 101312573, 101301838), as in step 2 of reaction sequence 2.

Further reactions:
* L-Glutamine => Carbamoyl phosphate. 2 ATP + L-Glutamine + HCO3- + H2O <=> 2 ADP + Orthophosphate + L-Glutamate + Carbamoyl phosphate (R00575, EC 6.3.5.5). Catalysed by carbamoyl-phosphate synthase large subunit: 101311919; carbamoyl-phosphate synthase small subunit: 101311362, 101305472.
* Carbamoyl phosphate => N-Carbamoyl-L-aspartate. Carbamoyl phosphate + L-Aspartate <=> Orthophosphate + N-Carbamoyl-L-aspartate (R01397, EC 2.1.3.2). Catalysed by aspartate carbamoyltransferase catalytic subunit: 101312188, 101296168.
* N-Carbamoyl-L-aspartate <=> (S)-Dihydroorotate. (S)-Dihydroorotate + H2O <=> N-Carbamoyl-L-aspartate (R01993, EC 3.5.2.3). Catalysed by dihydroorotase: 101307131.
* (S)-Dihydroorotate <=> Orotate. (S)-Dihydroorotate + Quinone <=> Orotate + Hydroquinone (R01868, EC 1.3.5.2). Catalysed by dihydroorotate dehydrogenase: 101294340.
* Orotate + 5-Phospho-alpha-D-ribose 1-diphosphate <=> Orotidine 5'-phosphate. Orotidine 5'-phosphate + Diphosphate <=> Orotate + 5-Phospho-alpha-D-ribose 1-diphosphate (R01870, EC 2.4.2.10). Catalysed by uridine monophosphate synthetase: 101310257.
* Orotidine 5'-phosphate => UMP. Orotidine 5'-phosphate <=> UMP + CO2 (R00965, EC 4.1.1.23). Catalysed by uridine monophosphate synthetase: 101310257.
* Uracil => UMP. UMP + Diphosphate <=> Uracil + 5-Phospho-alpha-D-ribose 1-diphosphate (R00966, EC 2.4.2.9). Catalysed by uracil phosphoribosyltransferase: 101307510.
* UMP => Uridine. UMP + H2O <=> Uridine + Orthophosphate (R00963, EC 3.1.3.5). Catalysed by 5'/3'-nucleotidase: 101304623, 101307302, 101310534.
* Uridine => UMP. ATP + Uridine <=> ADP + UMP (R00964, EC 2.7.1.48). Catalysed by uridine kinase: 101299563, 101293023, 101308315, 101300724, 101292110.
* Uracil <=> Pseudouridine 5'-phosphate. Uracil + D-Ribose 5-phosphate <=> Pseudouridine 5'-phosphate + H2O (R01055, EC 4.2.1.70). Catalysed by pseudouridylate synthase: 101309609.
* Uridine => UMP. UTP + Uridine <=> UDP + UMP (R00967). Catalysed by uridine kinase: 101299563, 101293023, 101308315, 101300724, 101292110.
* Uridine => UMP. GTP + Uridine <=> GDP + UMP (R00968, EC 2.7.1.48). Catalysed by uridine kinase: 101299563, 101293023, 101308315, 101300724, 101292110.
* Uridine => UMP. ITP + Uridine <=> IDP + UMP (R00970). Catalysed by uridine kinase: 101299563, 101293023, 101308315, 101300724, 101292110.
* Uridine => Uracil. Uridine + H2O <=> Uracil + D-Ribose (R01080, EC 3.2.2.3). Catalysed by uridine nucleosidase: 101304027, 101298336.
* Uridine => UMP. dGTP + Uridine <=> dGDP + UMP (R01880). Catalysed by uridine kinase: 101299563, 101293023, 101308315, 101300724, 101292110.
* Uridine => UMP. dTTP + Uridine <=> dTDP + UMP (R02097). Catalysed by uridine kinase: 101299563, 101293023, 101308315, 101300724, 101292110.
* Uridine => UMP. dCTP + Uridine <=> dCDP + UMP (R02327). Catalysed by uridine kinase: 101299563, 101293023, 101308315, 101300724, 101292110.
* Uridine => UMP. dUTP + Uridine <=> dUDP + UMP (R02332). Catalysed by uridine kinase: 101299563, 101293023, 101308315, 101300724, 101292110.
* UDP => UMP. UDP + H2O <=> UMP + Orthophosphate (R00155, EC 3.6.1.5). Catalysed by apyrase: 101304566; apyrase: 101293262.
* dUMP => dUDP. ATP + dUMP <=> ADP + dUDP (R02098, EC 2.7.4.9). Catalysed by dTMP kinase: 101298916.
* dUMP => Deoxyuridine. dUMP + H2O <=> Deoxyuridine + Orthophosphate (R02102, EC 3.1.3.5, 3.1.3.89). Catalysed by 5'/3'-nucleotidase: 101304623, 101307302, 101310534; 5'-deoxynucleotidase: 105351760, 101293585, 101293363.
* Deoxyuridine => dUMP. ATP + Deoxyuridine <=> ADP + dUMP (R02099, EC 2.7.1.21). Catalysed by thymidine kinase: 101313295, 101315316.
* dTMP => Thymidine. dTMP + H2O <=> Thymidine + Orthophosphate (R01569, EC 3.1.3.5, 3.1.3.89). Catalysed by 5'/3'-nucleotidase: 101304623, 101307302, 101310534; 5'-deoxynucleotidase: 105351760, 101293585, 101293363.
* Thymidine => dTMP. ATP + Thymidine <=> ADP + dTMP (R01567, EC 2.7.1.21). Catalysed by thymidine kinase: 101313295, 101315316.
* dTDP => dTMP. dTDP + H2O <=> dTMP + Orthophosphate (R02092, EC 3.6.1.5). Catalysed by apyrase: 101304566; apyrase: 101293262.
* dTTP => dTDP. dTTP + H2O <=> dTDP + Orthophosphate (R02095, EC 3.6.1.5). Catalysed by apyrase: 101304566; apyrase: 101293262.
* dTTP => dTMP. dTTP + H2O <=> dTMP + Diphosphate (R11323, EC 3.6.1.9). Catalysed by ectonucleotide pyrophosphatase/phosphodiesterase family member 1/3: 101293423.
* UTP => UDP. UTP + H2O <=> UDP + Orthophosphate (R00159, EC 3.6.1.5). Catalysed by apyrase: 101304566; apyrase: 101293262.
* UTP => UMP. UTP + H2O <=> UMP + Diphosphate (R00662, EC 3.6.1.9). Catalysed by ectonucleotide pyrophosphatase/phosphodiesterase family member 1/3: 101293423.
* CTP => CMP. CTP + H2O <=> CMP + Diphosphate (R00515, EC 3.6.1.9). Catalysed by ectonucleotide pyrophosphatase/phosphodiesterase family member 1/3: 101293423.
* Cytidine => CMP. ATP + Cytidine <=> ADP + CMP (R00513, EC 2.7.1.48). Catalysed by uridine kinase: 101299563, 101293023, 101308315, 101300724, 101292110.
* CMP => Cytidine. CMP + H2O <=> Cytidine + Orthophosphate (R00511, EC 3.1.3.5, 3.1.3.91). Catalysed by 5'/3'-nucleotidase: 101304623, 101307302, 101310534; 7-methylguanosine nucleotidase: 101292450.
* Cytidine => CMP. UTP + Cytidine <=> UDP + CMP (R00516). Catalysed by uridine kinase: 101299563, 101293023, 101308315, 101300724, 101292110.
* CMP <=> CDP. ATP + CMP <=> ADP + CDP (R00512, EC 2.7.4.14). Catalysed by UMP-CMP kinase: 101302371.
* CDP => CMP. CDP + H2O <=> CMP + Orthophosphate (R00514, EC 3.6.1.5). Catalysed by apyrase: 101304566; apyrase: 101293262.
* dCTP => dCMP. dCTP + H2O <=> dCMP + Diphosphate (R01668, EC 3.6.1.12). Catalysed by dCTP diphosphatase: 101299723, 101295813, 101296657.
* dCMP => dUMP. dCMP + H2O <=> dUMP + Ammonia (R01663, EC 3.5.4.12). Catalysed by dCMP deaminase: 101310693.
* dCMP => Deoxycytidine. dCMP + H2O <=> Deoxycytidine + Orthophosphate (R01664, EC 3.1.3.5, 3.1.3.89). Catalysed by 5'/3'-nucleotidase: 101304623, 101307302, 101310534; 5'-deoxynucleotidase: 105351760, 101293585, 101293363.
* dCMP <=> dCDP. ATP + dCMP <=> ADP + dCDP (R01665, EC 2.7.4.14). Catalysed by UMP-CMP kinase: 101302371.
* 2'-Deoxy-5-hydroxymethylcytidine-5'-diphosphate => 2'-Deoxy-5-hydroxymethylcytidine-5'-triphosphate. 2'-Deoxy-5-hydroxymethylcytidine-5'-diphosphate + ATP <=> 2'-Deoxy-5-hydroxymethylcytidine-5'-triphosphate + ADP (R00139, EC 2.7.4.6). Catalysed by nucleoside-diphosphate kinase: 105349266, 101312573, 101301838.
* Deoxycytidine => Deoxyuridine. Deoxycytidine + H2O <=> Deoxyuridine + Ammonia (R02485, EC 3.5.4.5). Catalysed by cytidine deaminase: 101292246.
* Cytidine => CMP. GTP + Cytidine <=> GDP + CMP (R00517, EC 2.7.1.48). Catalysed by uridine kinase: 101299563, 101293023, 101308315, 101300724, 101292110.
* Cytidine => CMP. dATP + Cytidine <=> dADP + CMP (R01548). Catalysed by uridine kinase: 101299563, 101293023, 101308315, 101300724, 101292110.
* Cytidine => Uridine. Cytidine + H2O <=> Uridine + Ammonia (R01878, EC 3.5.4.5). Catalysed by cytidine deaminase: 101292246.
* Cytidine => CMP. dGTP + Cytidine <=> dGDP + CMP (R02091). Catalysed by uridine kinase: 101299563, 101293023, 101308315, 101300724, 101292110.
* Cytidine => CMP. dCTP + Cytidine <=> dCDP + CMP (R02371). Catalysed by uridine kinase: 101299563, 101293023, 101308315, 101300724, 101292110.
* Cytidine => CMP. dUTP + Cytidine <=> dUDP + CMP (R02372). Catalysed by uridine kinase: 101299563, 101293023, 101308315, 101300724, 101292110.
* CTP => CDP. CTP + H2O <=> CDP + Orthophosphate (R00569, EC 3.6.1.5). Catalysed by apyrase: 101304566; apyrase: 101293262.
* P1,P4-Bis(5'-uridyl) tetraphosphate => UTP. P1,P4-Bis(5'-uridyl) tetraphosphate + H2O <=> UTP + UMP (R00969, EC 3.6.1.17). Catalysed by bis(5'-nucleosidyl)-tetraphosphatase: 101300614.
* 3'-UMP => Uridine. 3'-UMP + H2O <=> Uridine + Orthophosphate (R01877, EC 3.1.3.6). Catalysed by 5'/3'-nucleotidase: 101304623, 101307302, 101310534.
* 3'-CMP => Cytidine. 3'-CMP + H2O <=> Cytidine + Orthophosphate (R02370, EC 3.1.3.6). Catalysed by 5'/3'-nucleotidase: 101304623, 101307302, 101310534.

Name of this pathway: Pyrimidine metabolism - Fragaria vesca (woodland strawberry)
KEGG pathway fve00240
Class: Metabolism > Nucleotide metabolism

Modules complete in this genome:
* Pyrimidine degradation, uracil => beta-alanine, thymine => 3-aminoisobutanoate (M00046)
* Pyrimidine ribonucleotide biosynthesis, UMP => UDP/UTP,CDP/CTP (M00052)
* Deoxyribonucleotide biosynthesis, ADP/GDP/CDP/UDP => dATP/dGTP/dCTP/dUTP (M00053)
* Pyrimidine deoxyribonucleotide biosynthesis, UDP => dTTP (M00938)
